Organism: Cucumis sativus L.
Source: MapMan bin assignment (PLAZA 5.0)

Genes assigned to this bin (1):
- CsaV3_7G001450

MapMan bin: Protein translocation > chloroplast > thylakoid membrane SRP insertion system > SRP43-SRP54 transit complex > component cpSRP43
Identifier: 23.1.7.3.1
Parent bin: Protein translocation > chloroplast > thylakoid membrane SRP insertion system > SRP43-SRP54 transit complex
